Proline degradation in Methyloprofundus sp.

Genome GCA_016592635.1 (Gammaproteobacteria); 1 of 2 orthologous groups present.

- AdhE, Succinate-semialdehyde dehydrogenase (COG1012; EC 1.2.1.16): methR_P2076 (BCG64303.1, 529 aa)
  (1) succinate semialdehyde + NADP(+) + H2O = succinate + NADPH + 2 H(+). (2) succinate semialdehyde + NAD(+) + H2O = succinate + NADH + 2 H(+)
Not found in this genome: PutA (COG0506)
